Organism: Allium sativum
Source: MapMan bin assignment (PLAZA 5.0)

Genes assigned to this bin (5):
Asa0G05294, Asa2G01244, Asa2G01335, Asa4G02138, Asa7G04944

MapMan bin: Carbohydrate metabolism > nucleotide sugar biosynthesis > UDP-D-glucuronic acid biosynthesis > UDP-D-glucose 6-dehydrogenase
Identifier: 3.13.3.1
Parent bin: Carbohydrate metabolism > nucleotide sugar biosynthesis > UDP-D-glucuronic acid biosynthesis
